EMBL GEMs Levyella massiliensis 9403326: Valine, leucine and isoleucine degradation
Organism: Levyella massiliensis 9403326
4 reactions and 2 genes.
The model file names no subsystems; reactions are grouped by the subsystem or pathway that their identifiers have in BiGG, VMH, KEGG or MetaCyc, so a group may be only a fragment of its pathway.

1. 2 Methylprop 2 enoyl CoA  2 Methylbut 2 enoyl CoA, EC 4.2.1.17
   H2O + Trans-2-Methylbut-2-enoyl-CoA <=> (S)-3-Hydroxy-2-methylbutyryl-CoA  (cytosol)
   Genes: WP_019190350.1

2. 3 hydroxyacyl CoA dehydrogenase  2 Methylacetoacetyl CoA, EC 1.1.1.35
   NAD+ + (S)-3-Hydroxy-2-methylbutyryl-CoA <=> H+ + NADH + 2-Methyl-3-acetoacetyl-CoA  (cytosol)

3. 2-Methylacetyl-CoA thiolase, EC 2.3.1.9
   CoA + 2-Methyl-3-acetoacetyl-CoA => Acetyl-CoA + Propanoyl-CoA  (cytosol)
   Genes: WP_019190351.1

4. 2-oxoisovalerate dehydrogenase (acylating; 3-methyl-2-oxopentanoate), EC 1.2.1.25
   (S)-3-Methyl-2-oxopentanoate + CoA + NAD+ => CO2 + NADH + 2-Methylbutanoyl-CoA  (cytosol)

Genes: WP_019190350.1, WP_019190351.1